# Amino acid metabolism > biosynthesis > aspartate family > aspartate-derived amino acids > methionine > salvage pathway > methylthioribose kinase (MTK)

Organism: Cenchrus purpureus
Source: MapMan bin assignment (PLAZA 5.0)

Genes assigned to this bin (3):
- GWHGAORA020904
- GWHGAORA063548
- GWHGAORA063565

Identifier: 4.1.2.2.6.4.2
Parent bin: Amino acid metabolism > biosynthesis > aspartate family > aspartate-derived amino acids > methionine > salvage pathway
